Organism: Shewanella oneidensis MR-1
Source: SONE211586Cyc 22.5 (computationally predicted pathway/genome database)

Steps:
1. UDP-α-D-glucuronate => UDP-α-D-galacturonate (EC 5.1.3.6)
   enzyme: UDP-glucuronate 4-epimerase WcvA, encoded by wcvA (SO_4686); located in cytosol

Genes (1): wcvA

Pathway name: UDP-α-D-galacturonate biosynthesis I (from UDP-D-glucuronate)

Identifier: PWY-4861
Synonyms: UDP-galacturonic acid biosynthesis; UDP-GalA biosynthesis; UDP-D-galacturonate biosynthesis I (from UDP-D-glucuronate)
Pathway class: UDP-sugar Biosynthesis
Part of: superpathway of UDP-glucose-derived O-antigen building blocks biosynthesis
Evidence: computational
